# Protein modification > cysteine disulfide formation

Organism: Pisum sativum
Source: MapMan bin assignment (PLAZA 5.0)

Protein modification > cysteine disulfide formation > endoplasmic reticulum (9):
- Psat1g019840
- Psat2g026680
- Psat3g013080
- Psat5g086440
- Psat5g277520
- Psat5g278320
- Psat5g298280
- Psat6g163280
- Psat7g225200

Protein modification > cysteine disulfide formation > chloroplast (2):
- Psat2g151360
- Psat7g125000

Protein modification > cysteine disulfide formation > mitochondrion (4):
- Psat4g180760
- Psat7g087120
- Psat6g139520
- Psat4g220160

Protein modification > cysteine disulfide formation > apoplast (2):
Psat6g222240, Psat0s3028g0080

Identifier: 18.12
Parent bin: Protein modification
Child terms with annotated genes: Protein modification > cysteine disulfide formation > endoplasmic reticulum (9); Protein modification > cysteine disulfide formation > chloroplast (2); Protein modification > cysteine disulfide formation > mitochondrion (4); Protein modification > cysteine disulfide formation > apoplast (2)
